Organism: Mycobacteroides franklinii. Proteins placed by automatic annotation (unreviewed entries).

Member: phosphoenolpyruvate carboxykinase (GTP) (EC 4.1.1.32). Genes: pckG_2 (CCUG63697_02817, A0A4R8R575), pckG_1 (CCUG63697_00037, A0A4R8RBT7)
  oxaloacetate + GTP = phosphoenolpyruvate + GDP + CO2 [RHEA:10388]
Member: fructose-bisphosphatase (EC 3.1.3.11). Genes: glpX (CCUG63697_00488, A0A4R8RFK7)
  beta-D-fructose 1,6-bisphosphate + H2O = beta-D-fructose 6-phosphate + phosphate [RHEA:11064]
Member: glucose-6-phosphate isomerase (EC 5.3.1.9). Genes: pgi (CCUG63697_04881, A0A4R8QUB6)
  alpha-D-glucose 6-phosphate = beta-D-fructose 6-phosphate [RHEA:11816]
Member: triose-phosphate isomerase (EC 5.3.1.1). Genes: tpiA (CCUG63697_03490, A0A1S1KZ77)
  D-glyceraldehyde 3-phosphate = dihydroxyacetone phosphate [RHEA:18585]
Member: pyruvate carboxylase (EC 6.4.1.1). Genes: cfiB (CCUG63697_01518, A0A4R8R9B3)
  hydrogencarbonate + pyruvate + ATP = oxaloacetate + ADP + phosphate + H(+) [RHEA:20844]

Pathway: gluconeogenesis (carbohydrate biosynthesis) in Mycobacteroides franklinii.
